Carbohydrate-active enzymes of one genome, by CAZy family (locus or protein name [GenBank protein]).
Glycoside Hydrolases (GH) in 30 proteins; GlycosylTransferases (GT) in 44 proteins; Polysaccharide Lyases (PL) in 3 proteins; Carbohydrate Esterases (CE) in 4 proteins; Auxiliary Activitys (AA) in 1 proteins; Carbohydrate-Binding Modules (CBM) in 13 proteins

GH3 (2): OU9_03060 [AID74233.1]; OU9_01736 (BglX) [AID72938.1]
GH13 (3): OU9_02181 [AID73375.1]; OU9_02190 [AID73384.1]; OU9_02180 [AID73374.1]
GH17+GT2 (1): OU9_01165 [AID72378.1]
GH18+CBM12 (1): OU9_02318 (ChiC) [AID73512.1]
GH19 (1): OU9_00640 [AID71873.1]
GH23 (3): OU9_03075 [AID74248.1]; OU9_03807 [AID74955.1]; OU9_02911 [AID74091.1]
GH23+CBM50+CBM50+CBM50 (1): OU9_01831 (MltD) [AID73026.1]
GH37 (1): OU9_02444 (TreA) [AID73638.1]
GH39 (1): OU9_02254 (PslG) [AID73448.1]
GH50 (1): OU9_01059 [AID72273.1]
GH73 (1): OU9_01099 (FlgJ) [AID72313.1]
GH77 (1): OU9_02191 [AID73385.1]
GH102 (1): OU9_01224 [AID72437.1]
GH103 (4): OU9_04044 [AID75188.1]; OU9_04052 (Sltb1) [AID75196.1]; OU9_04517 (Mltb1) [AID75641.1]; OU9_01173 [AID72386.1]
GH166+CE21 (1): OU9_03120 (PelA) [AID74290.1]
GH186 (1): OU9_05184 (MdoD) [AID76282.1]
GHnc (3): OU9_02247 [AID73441.1]; OU9_03016 [AID74190.1]; OU9_04051 [AID75195.1]
GT1 (1): OU9_03539 (RhlB) [AID74689.1]
GT2 (10): OU9_05108 [AID76207.1]; OU9_03592 [AID74742.1]; OU9_00723 [AID71948.1]; OU9_04921 [AID76022.1]; OU9_01389 (fragment) [AID72598.1]; OU9_02250 (PslC) [AID73444.1]; OU9_01134 (RhlC) [AID72348.1]; OU9_05183 (MdoH) [AID76281.1]; OU9_01024 [AID72239.1]; OU9_03580 [AID74730.1]
GT4 (17): OU9_01384 [AID72593.1]; OU9_01388 [AID72597.1]; OU9_00850 [AID72072.1]; OU9_05112 [AID76211.1]; OU9_03265 [AID74426.1]; OU9_01390 (fragment) [AID72599.1]; OU9_03115 (PelF) [AID74285.1]; OU9_02256 (PslI) [AID73450.1]; OU9_05577 [AID76665.1]; OU9_05118 (WaaG) [AID76217.1]; OU9_05568 (WbpZ) [AID76656.1]; OU9_05576 [AID76664.1]; OU9_05569 (WbpY) [AID76657.1]; OU9_02253 (PslF) [AID73447.1]; OU9_04377 [AID75506.1]; OU9_05570 (WbpX) [AID76658.1]; OU9_02255 (PslH) [AID73449.1]
GT5 (1): OU9_02193 (GlgA) [AID73387.1]
GT9 (2): OU9_05119 (WaaC) [AID76218.1]; OU9_05120 (WaaF) [AID76219.1]
GT19 (1): OU9_03683 (LpxB) [AID74832.1]
GT28 (1): OU9_04484 (MurG) [AID75609.1]
GT30 (1): OU9_05096 (WaaA) [AID76195.1]
GT35 (1): OU9_02171 (GlgP) [AID73365.1]
GT51 (3): OU9_04791 (MrcB) [AID75902.1]; OU9_05152 (PonA) [AID76250.1]; OU9_00387 (MtgA) [AID71623.1]
GT83 (1): OU9_03595 (ArnT) [AID74745.1]
GT104 (1): OU9_02897 [AID74079.1]
GT119 (2): OU9_04485 (FtsW) [AID75610.1]; OU9_04053 (MrdB) [AID75197.1]
GT121 (1): OU9_05107 (WaaL) [AID76206.1]
PL5 (1): OU9_03586 (AlgL) [AID74736.1]
PL7 (2): OU9_01169 [AID72382.1]; OU9_01796 [AID72996.1]
CE4 (1): OU9_01517 [AID72726.1]
CE9 (1): OU9_03800 [AID74948.1]
CE11 (1): OU9_04478 (LpxC) [AID75603.1]
AA10+CBM73 (1): OU9_00860 (CbpD) [AID72082.1]
CBM48+GH13 (3): OU9_02188 [AID73382.1]; OU9_02192 [AID73386.1]; OU9_02182 (GlgB) [AID73376.1]
CBM50 (5): OU9_05286 [AID76382.1]; OU9_03663 [AID74812.1]; OU9_05029 [AID76130.1]; OU9_00020 [AID71260.1]; OU9_05054 (AmiB) [AID76153.1]
CBMnc+CBM22 (1): OU9_02826 [AID74012.1]

The entry described above is Pseudomonas aeruginosa PAO1H2O.